Pathway: Chloroalkane and chloroalkene degradation - Octadecabacter sp. SW4
KEGG pathway oct00625
Organism: Octadecabacter sp. SW4 (Prokaryotes > Bacteria > Alphaproteobacteria > Octadecabacter)
Genes are placed on KEGG's reference pathway by orthology. The organism may not use every step.
Class: Metabolism > Xenobiotics biodegradation and metabolism

Reactions:
Chloroacetaldehyde => Chloroacetic acid. Chloroacetaldehyde + NAD+ + H2O <=> Chloroacetic acid + NADH + H+ (R05286, EC 1.2.1.3). Catalysed by aldehyde dehydrogenase (NAD+): FTO60_15085, FTO60_10185, FTO60_02850.
Chloroacetic acid => Glycolate. Chloroacetic acid + H2O <=> Glycolate + Hydrochloric acid (R05287, EC 3.8.1.2). Catalysed by 2-haloacid dehalogenase: FTO60_03625, FTO60_00570.
trans-3-Chloro-2-propene-1-ol => trans-3-Chloroallyl aldehyde. trans-3-Chloro-2-propene-1-ol + NAD+ <=> trans-3-Chloroallyl aldehyde + NADH + H+ (R05233, EC 1.1.1.1). Catalysed by S-(hydroxymethyl)glutathione dehydrogenase / alcohol dehydrogenase: FTO60_00525; alcohol dehydrogenase, propanol-preferring: FTO60_06190.
trans-3-Chloroallyl aldehyde => trans-3-Chloroacrylic acid. trans-3-Chloroallyl aldehyde + H2O <=> trans-3-Chloroacrylic acid + 2 H+ (R05237, EC 1.2.1.3). Catalysed by aldehyde dehydrogenase (NAD+): FTO60_15085, FTO60_10185, FTO60_02850.
cis-3-Chloro-2-propene-1-ol => cis-3-Chloroallyl aldehyde. cis-3-Chloro-2-propene-1-ol + NAD+ <=> cis-3-Chloroallyl aldehyde + NADH + H+ (R05234, EC 1.1.1.1). Catalysed by S-(hydroxymethyl)glutathione dehydrogenase / alcohol dehydrogenase: FTO60_00525; alcohol dehydrogenase, propanol-preferring: FTO60_06190.
cis-3-Chloroallyl aldehyde => cis-3-Chloroacrylic acid. cis-3-Chloroallyl aldehyde + H2O <=> cis-3-Chloroacrylic acid + 2 H+ (R05238, EC 1.2.1.3). Catalysed by aldehyde dehydrogenase (NAD+): FTO60_15085, FTO60_10185, FTO60_02850.
